XMP biosynthesis via de novo pathway in Hufsiella arboris

Class: Purine metabolism. Proteins placed by automatic annotation (unreviewed entries).

Sub-pathway: XMP from IMP
Step 1 of 1: IMP dehydrogenase (EC 1.1.1.205). Genes: guaB (GS399_04570, A0A7K1Y6N7)
  IMP + NAD(+) + H2O = XMP + NADH + H(+) [RHEA:11708]
